Thymidylate biosynthesis in Bifidobacterium longum sub infantis ATCC 15697

Genome GCF_000020425.1 (Actinomycetota); 5 of 7 orthologous groups present.

- NrdD, Anaerobic ribonucleoside-triphosphate reductase (COG1328; EC 1.1.98.6): BLON_RS03115 (WP_012577012.1, 802 aa)
  a ribonucleoside 5'-triphosphate + formate + H(+) = a 2'-deoxyribonucleoside 5'-triphosphate + CO2 + H2O
- Dcd, dCTP deaminase (COG0717; EC 3.5.4.13): BLON_RS12780 (WP_007051821.1, 193 aa)
  dCTP + H2O + H(+) = dUTP + NH4(+)
- Dut, dUTP pyrophosphatase (dUTPase) (COG0756; EC 3.6.1.23): BLON_RS04910 (WP_012577334.1, 158 aa)
  dUTP + H2O = dUMP + diphosphate + H(+)
- ThyA, Thymidylate synthase (COG0207; EC 2.1.1.45): BLON_RS11060 (WP_077323863.1, 266 aa)
  dUMP + (6R)-5,10-methylene-5,6,7,8-tetrahydrofolate = 7,8-dihydrofolate + dTMP
- Tmk, Thymidylate kinase (COG0125; EC 2.7.4.9): BLON_RS00910 (WP_012576624.1, 233 aa)
  dTMP + ATP = dTDP + ADP
Not found in this genome: Dut2 (COG4508), ThyX (COG1351)
